Betaine biosynthesis via choline pathway in Leiothrix lutea

Class: Amine and polyamine biosynthesis. Proteins placed by automatic annotation (unreviewed entries).

Sub-pathway: betaine aldehyde from choline (cytochrome c reductase route)
Step 1 of 1: choline dehydrogenase (EC 1.1.99.1). Genes: Chdh (LEILUT_R10632, A0A7L1ZKN1)
  choline + A = betaine aldehyde + AH2 [RHEA:17433]
